Organism: Escherichia fergusonii ATCC 35469. Proteins placed by automatic annotation (unreviewed entries).

Sub-pathway: D-xylulose 5-phosphate from L-arabinose (bacterial route)
Step 3 of 3: L-ribulose-5-phosphate 4-epimerase (EC 5.1.3.4). Genes: araD (EFER_0070, B7LVT2)
  L-ribulose 5-phosphate = D-xylulose 5-phosphate [RHEA:22368]

Pathway: L-arabinose degradation via L-ribulose (carbohydrate degradation) in Escherichia fergusonii ATCC 35469.
